LPS lipid A biosynthesis in Chitinophaga barathri

Class: Bacterial outer membrane biogenesis. Proteins placed by automatic annotation (unreviewed entries).

Member: UDP-3-O-(3-hydroxymyristoyl)glucosamine N-acyltransferase (EC 2.3.1.191). Genes: lpxD (EG028_23740, A0A3N4MTH2)
  a UDP-3-O-[(3R)-3-hydroxyacyl]-alpha-D-glucosamine + a (3R)-hydroxyacyl-[ACP] = a UDP-2-N,3-O-bis[(3R)-3-hydroxyacyl]-alpha-D-glucosamine + holo-[ACP] + H(+) [RHEA:53836]
